Organism: Coffea canephora
Source: MapMan bin assignment (PLAZA 5.0)

Genes assigned to this bin (5):
Cc02_g25720, Cc02_g39390, Cc08_g01790, Cc02_g39380, Cc11_g07550

MapMan bin: Cell cycle organisation > cytokinesis > cell-plate formation > phragmoplastin (DRP1)
Identifier: 13.4.2.6
Parent bin: Cell cycle organisation > cytokinesis > cell-plate formation
